Pathway: O-Antigen nucleotide sugar biosynthesis - Streptomyces rubrolavendulae
KEGG pathway srn00541
Organism: Streptomyces rubrolavendulae (Prokaryotes > Bacteria > Actinomycetota > Streptomyces)
Projected from a reference pathway through KEGG orthologs, so not all of it need apply to this organism.
Class: Metabolism > Glycan biosynthesis and metabolism

GDP-L-Fuc biosynthesis, GDP-Man => GDP-L-Fuc (module M01016, complete in this genome):
1) GDP-mannose => GDP-4-dehydro-6-deoxy-D-mannose. GDP-mannose <=> GDP-4-dehydro-6-deoxy-D-mannose + H2O (R00888, EC 4.2.1.47). Catalysed by GDPmannose 4,6-dehydratase: gmd (A4G23_02078).
2) GDP-4-dehydro-6-deoxy-D-mannose => GDP-L-fucose. GDP-L-fucose + NADP+ <=> GDP-4-dehydro-6-deoxy-D-mannose + NADPH + H+ (R05692, EC 1.1.1.271). Catalysed by GDP-L-fucose synthase: fcl (A4G23_02079).

ADP-LDmanHep biosynthesis, sedoheptulose-7P => ADP-LDmanHep (module M00064, partly present):
1) Sedoheptulose 7-phosphate <=> D-glycero-beta-D-manno-Heptose 7-phosphate (R05645, EC 5.3.1.28). Catalysed by D-sedoheptulose 7-phosphate isomerase: gmhA1_1 (A4G23_00218), gmhA1_2 (A4G23_00467).
2) D-glycero-beta-D-manno-Heptose 7-phosphate => D-glycero-beta-D-manno-Heptose 1,7-bisphosphate. ATP + D-glycero-beta-D-manno-Heptose 7-phosphate <=> ADP + D-glycero-beta-D-manno-Heptose 1,7-bisphosphate (R05646, EC 2.7.1.167). Catalysed by D-beta-D-heptose 7-phosphate kinase / D-beta-D-heptose 1-phosphate adenosyltransferase: hldE (A4G23_00219).
3) D-glycero-beta-D-manno-Heptose 1,7-bisphosphate => D-glycero-beta-D-manno-Heptose 1-phosphate. D-glycero-beta-D-manno-Heptose 1,7-bisphosphate + H2O <=> D-glycero-beta-D-manno-Heptose 1-phosphate + Orthophosphate (R05647, EC 3.1.3.82). Catalysed by D-glycero-D-manno-heptose 1,7-bisphosphate phosphatase: gmhB_1 (A4G23_00209), gmhB_2 (A4G23_00479).
4) D-glycero-beta-D-manno-Heptose 1-phosphate => ADP-D-glycero-beta-D-manno-heptose. ATP + D-glycero-beta-D-manno-Heptose 1-phosphate <=> Diphosphate + ADP-D-glycero-beta-D-manno-heptose (R05644, EC 2.7.7.70). Catalysed by D-beta-D-heptose 7-phosphate kinase / D-beta-D-heptose 1-phosphate adenosyltransferase: hldE.
5) ADP-D-glycero-beta-D-manno-heptose => ADP-L-glycero-beta-D-manno-heptose. Reaction R05176. No gene is listed for this step.

GDP-DDmanHep biosynthesis, sedoheptulose-7P => GDP-DDmanHep (module M01028, partly present):
1) Sedoheptulose 7-phosphate <=> D-glycero-alpha-D-manno-Heptose 7-phosphate (R09769, EC 5.3.1.28). Catalysed by D-sedoheptulose 7-phosphate isomerase: gmhA1_1, gmhA1_2.
2) D-glycero-alpha-D-manno-Heptose 7-phosphate => D-glycero-alpha-D-manno-Heptose 1,7-bisphosphate. D-glycero-alpha-D-manno-Heptose 7-phosphate + ATP <=> D-glycero-alpha-D-manno-Heptose 1,7-bisphosphate + ADP (R09770, EC 2.7.1.168). Catalysed by D-glycero-alpha-D-manno-heptose-7-phosphate kinase: hddA (A4G23_00465).
3) D-glycero-alpha-D-manno-Heptose 1,7-bisphosphate => D-glycero-alpha-D-manno-Heptose 1-phosphate. D-glycero-alpha-D-manno-Heptose 1,7-bisphosphate + H2O <=> D-glycero-alpha-D-manno-Heptose 1-phosphate + Orthophosphate (R09771, EC 3.1.3.83). Catalysed by D-glycero-D-manno-heptose 1,7-bisphosphate phosphatase: gmhB_1, gmhB_2.
4) D-glycero-alpha-D-manno-Heptose 1-phosphate => GDP-D-glycero-alpha-D-manno-heptose. Reaction R09772. No gene is listed for this step.

dTDP-L-Rha biosynthesis, Glc-1P => dTDP-L-Rha (module M00793, partly present):
1) D-Glucose 1-phosphate => dTDP-glucose. dTTP + D-Glucose 1-phosphate <=> Diphosphate + dTDP-glucose (R02328, EC 2.7.7.24). Catalysed by glucose-1-phosphate thymidylyltransferase: rmlA (A4G23_00477), rmlA1 (A4G23_02286).
2) dTDP-glucose => dTDP-4-oxo-6-deoxy-D-glucose. dTDP-glucose <=> dTDP-4-oxo-6-deoxy-D-glucose + H2O (R06513, EC 4.2.1.46). Catalysed by dTDP-glucose 4,6-dehydratase: rfbB (A4G23_00214), strE_1 (A4G23_00471), strE_2 (A4G23_02285).
3) dTDP-4-oxo-6-deoxy-D-glucose => dTDP-4-dehydro-beta-L-rhamnose. Reaction R06514. No gene is listed for this step.
4) dTDP-4-dehydro-beta-L-rhamnose => dTDP-L-rhamnose. Reaction R02777. No gene is listed for this step.

Further reactions:
  UDP-glucose => UDP-glucuronate. UDP-glucose + H2O + 2 NAD+ <=> UDP-glucuronate + 2 NADH + 2 H+ (R00286, EC 1.1.1.22). Catalysed by UDPglucose 6-dehydrogenase: ywqF (A4G23_02059).
  N-Acetyl-D-mannosamine 6-phosphate <=> N-Acetylneuraminate 9-phosphate. N-Acetylneuraminate 9-phosphate + Orthophosphate <=> N-Acetyl-D-mannosamine 6-phosphate + Phosphoenolpyruvate + H2O (R04435, EC 2.5.1.56). Catalysed by N-acetylneuraminate synthase: legI (A4G23_03558).
  UDP-N-acetyl-alpha-D-glucosamine => UDP-N-acetyl-2-amino-2-deoxy-D-glucuronate. UDP-N-acetyl-alpha-D-glucosamine + 2 NAD+ + H2O <=> UDP-N-acetyl-2-amino-2-deoxy-D-glucuronate + 2 NADH + 2 H+ (R00421, EC 1.1.1.136). Catalysed by UDP-N-acetyl-D-glucosamine dehydrogenase: wbpA_2 (A4G23_03446).
  UDP-2-acetamido-3-amino-2,3-dideoxy-alpha-D-glucuronate => UDP-2,3-diacetamido-2,3-dideoxy-alpha-D-glucuronate. Acetyl-CoA + UDP-2-acetamido-3-amino-2,3-dideoxy-alpha-D-glucuronate <=> CoA + UDP-2,3-diacetamido-2,3-dideoxy-alpha-D-glucuronate (R10100, EC 2.3.1.201). Catalysed by UDP-2-acetamido-3-amino-2,3-dideoxy-glucuronate N-acetyltransferase: wbpD (A4G23_01665).
  N-Acetyl-D-mannosamine => N-Acetylneuraminate. N-Acetylneuraminate + Orthophosphate <=> N-Acetyl-D-mannosamine + Phosphoenolpyruvate + H2O (R01804, EC 2.5.1.56). Catalysed by N-acetylneuraminate synthase: legI.
  UDP-N-acetyl-alpha-D-glucosamine <=> UDP-N-acetyl-D-mannosamine (R00420, EC 5.1.3.14). Catalysed by UDP-N-acetylglucosamine 2-epimerase (non-hydrolysing): wbpI (A4G23_01670).
  D-Mannose 1-phosphate <=> GDP-mannose. GTP + D-Mannose 1-phosphate <=> Diphosphate + GDP-mannose (R00885, EC 2.7.7.13). Catalysed by mannose-1-phosphate guanylyltransferase: hddC_2 (A4G23_02042); mannose-1-phosphate guanylyltransferase / phosphomannomutase: hddC_1 (A4G23_00635).
  D-Glucose 1-phosphate <=> UDP-glucose. UTP + D-Glucose 1-phosphate <=> Diphosphate + UDP-glucose (R00289, EC 2.7.7.9). Catalysed by UTP--glucose-1-phosphate uridylyltransferase: gtaB (A4G23_02222).
  N-Acetyl-alpha-D-glucosamine 1-phosphate => UDP-N-acetyl-alpha-D-glucosamine. UTP + N-Acetyl-alpha-D-glucosamine 1-phosphate <=> Diphosphate + UDP-N-acetyl-alpha-D-glucosamine (R00416, EC 2.7.7.23). Catalysed by bifunctional UDP-N-acetylglucosamine pyrophosphorylase / glucosamine-1-phosphate N-acetyltransferase: glmU (A4G23_02151).

Compounds on the reference map, across all species:
UDP-glucose; UDP-N-acetyl-alpha-D-glucosamine; GDP-mannose; D-Glucose 1-phosphate; CMP-N-acetylneuraminate; UDP-glucuronate; D-Ribulose 5-phosphate; UDP-N-acetyl-D-galactosamine; N-Acetylneuraminate; D-Mannose 6-phosphate; GDP-L-fucose; CDP-glucose; D-Mannose 1-phosphate; N-Acetyl-D-mannosamine; dTDP-4-dehydro-beta-L-rhamnose; dTDP-glucose; Ferricytochrome b5; Ferrocytochrome b5; D-Arabinose 5-phosphate; UDP-N-acetyl-D-mannosamine; 3-Deoxy-D-manno-octulosonate; CDP-4-dehydro-6-deoxy-D-glucose; GDP-4-dehydro-6-deoxy-D-mannose; CDP-abequose; UDP-L-rhamnose; UDP-L-iduronate; GDP-6-deoxy-D-talose; GDP-6-deoxy-D-mannose; dTDP-6-deoxy-beta-L-talose; dTDP-L-rhamnose; N-Glycoloyl-neuraminate; CDP-3,6-dideoxy-D-glucose; CDP-3,6-dideoxy-D-mannose; CMP-N-glycoloylneuraminate; UDP-4-dehydro-6-deoxy-D-glucose; CMP-3-deoxy-D-manno-octulosonate; N-Acetyl-D-mannosamine 6-phosphate; dTDP-4-amino-4,6-dideoxy-D-glucose; CDP-4-dehydro-3,6-dideoxy-D-glucose; dTDP-4-amino-4,6-dideoxy-D-galactose; 3-Deoxy-D-manno-octulosonate 8-phosphate; N-Acetyl-alpha-D-glucosamine 1-phosphate; UDP-N-acetyl-2-amino-2-deoxy-D-glucuronate; UDP-2-acetamido-4-dehydro-2,6-dideoxyglucose; UDP-2-acetamido-4-amino-2,4,6-trideoxy-alpha-D-glucose; Sedoheptulose 7-phosphate; dTDP-4-acetamido-4,6-dideoxy-D-glucose; UDP-N-acetyl-D-mannosaminouronate; N-Acetylneuraminate 9-phosphate; ADP-D-glycero-beta-D-manno-heptose; ADP-L-glycero-beta-D-manno-heptose; dTDP-D-fucose; D-glycero-beta-D-manno-Heptose 7-phosphate; D-glycero-beta-D-manno-Heptose 1-phosphate; D-glycero-beta-D-manno-Heptose 1,7-bisphosphate; dTDP-4-oxo-6-deoxy-D-glucose; dTDP-3-oxo-6-deoxy-D-glucose; dTDP-3-amino-3,6-dideoxy-D-glucose; UDP-N-acetyl-D-galactosaminuronic acid; UDP-L-Ara4N; UDP-L-Ara4FN; UDP-L-Ara4O; Undecaprenyl phosphate alpha-L-Ara4FN; Undecaprenyl phosphate alpha-L-Ara4N; CDP-4-dehydro-3,6-dideoxy-D-glucose epimer; CDP-ascarylose; UDP-4-keto-rhamnose; UDP-2,3-diacetamido-2,3-dideoxy-alpha-D-glucuronate; UDP-2,3-diacetamido-2,3-dideoxy-alpha-D-mannuronate; UDP-2-acetamido-2,6-dideoxy-beta-L-arabino-hexos-4-ulose; D-glycero-alpha-D-manno-Heptose 7-phosphate; D-glycero-alpha-D-manno-Heptose 1,7-bisphosphate; D-glycero-alpha-D-manno-Heptose 1-phosphate; GDP-D-glycero-alpha-D-manno-heptose; dTDP-3-amino-3,6-dideoxy-alpha-D-galactopyranose; dTDP-3-dehydro-6-deoxy-alpha-D-galactopyranose; UDP-4-amino-4,6-dideoxy-N-acetyl-beta-L-altrosamine; UDP-2,4-bis(acetamido)-2,4,6-trideoxy-beta-L-altropyranose; 2,4-Bis(acetamido)-2,4,6-trideoxy-beta-L-altropyranose; Pseudaminic acid; CMP-pseudaminic acid; dTDP-3-acetamido-3,6-dideoxy-alpha-D-galactopyranose; UDP-N,N'-diacetylbacillosamine; UDP-2-acetamido-3-amino-2,3-dideoxy-alpha-D-glucuronate; UDP-2-acetamido-2-deoxy-alpha-D-ribo-hex-3-uluronate; dTDP-4-acetamido-4,6-dideoxy-alpha-D-galactose; N,N'-Diacetyllegionaminate; CMP-N,N'-diacetyllegionaminate; 2,4-Diacetamido-2,4,6-trideoxy-D-mannopyranose; GDP-4-dehydro-3,6-dideoxy-alpha-D-mannose; GDP-beta-L-colitose; GDP-4-amino-4,6-dideoxy-alpha-D-mannose; GDP-4-acetamido-4,6-dideoxy-alpha-D-mannose; dTDP-alpha-D-fucofuranose; UDP-2-acetamido-2,6-dideoxy-beta-L-talose; UDP-2-acetamido-2,6-dideoxy-beta-L-lyxo-4-hexulose; UDP-N-acetyl-beta-L-fucosamine; 3-Deoxy-D-glycero-D-galacto-non-2-ulopyranosonate; 3-Deoxy-D-glycero-D-galacto-non-2-ulopyranosonate 9-phosphate; CMP-3-deoxy-D-glycero-D-galacto-non-2-ulopyranosonate; UDP-2-acetamido-2-deoxy-alpha-D-galacturonamide; UDP-2,3-dideoxy-2-acetamido-3-acetamidino-alpha-D-mannuronic acid; UDP-2-acetamido-4-(D-alanylamino)-2,4,6-trideoxy-alpha-D-glucopyranose; UDP-2-acetamido-4-(D-alanylamino)-2,4,6-trideoxy-alpha-D-mannopyranose; 2-Acetamido-4-(D-alanylamino)-2,4,6-trideoxy-D-mannopyranose; 5-N-Acetyl-7-N-(D-alanyl)-legionaminic acid; CMP-5-N-acetyl-7-N-(D-alanyl)-legionaminic acid; UDP-2,4-diacetamido-2,4,6-trideoxy-beta-L-idose; UDP-2,4-diacetamido-2,4,6-trideoxy-beta-L-gulose; 2,4-Diacetamido-2,4,6-trideoxy-beta-L-gulose; 5,7-Diacetamido-3,5,7,9-tetradeoxy-L-glycero-D-galacto-non-2-ulosonic acid; CMP-5,7-diacetamido-3,5,7,9-tetradeoxy-L-glycero-D-galacto-non-2-ulosonic acid; dTDP-3-acetamido-3,6-dideoxy-alpha-D-glucose; UDP-2-acetamido-2,6-dideoxy-alpha-D-galactose; UDP-2-acetamido-2,6-dideoxy-alpha-D-glucose; UDP-2,6-dideoxy-2-acetamidino-beta-L-galactose; UDP-4-amino-4,6-dideoxy-N-acetyl-beta-L-idosamine; GDP-N-formyl-alpha-D-perosamine; UDP-2-acetamido-4-amino-2,4,6-trideoxy-D-galactose; UDP-2-acetamido-2-deoxy-L-altruronic acid; UDP-N-acetyl-alpha-D-xylosamine; UDP-yelosamine

Modules complete in this genome:
  GDP-L-Fuc biosynthesis, GDP-Man => GDP-L-Fuc (M01016)
  GDP-D-Rha4N biosynthesis, Fru-6P => GDP-D-Rha4N (M01006)

Related pathways:
  Pentose phosphate pathway; Fructose and mannose metabolism; Amino sugar and nucleotide sugar metabolism
